# Fbxw18
Organism: Mus musculus (translated from human by orthology)
Identifier: Q3TSA9
Protein name: F-box/WD repeat-containing protein 18

Regulation collected from pathway and interaction resources:
Ar (Androgen receptor) regulates transcription of Fbxw18 [HTRIdb; PMID 20610535]